CDP-diacylglycerol biosynthesis in Spiroplasma apis B31

Class: Phospholipid metabolism. Proteins placed by automatic annotation (unreviewed entries).

Sub-pathway: CDP-diacylglycerol from sn-glycerol 3-phosphate
Step 3 of 3: phosphatidate cytidylyltransferase (EC 2.7.7.41). Genes: cdsA (SAPIS_v1c07100, V5RL75)
  a 1,2-diacyl-sn-glycero-3-phosphate + CTP + H(+) = a CDP-1,2-diacyl-sn-glycerol + diphosphate [RHEA:16229]
